Chloroalkane and chloroalkene degradation - Bifidobacterium pullorum subsp. gallinarum
KEGG pathway bgx00625
Organism: Bifidobacterium pullorum subsp. gallinarum (Prokaryotes > Bacteria > Actinomycetota > Bifidobacterium)
Projected from a reference pathway through KEGG orthologs, so not all of it need apply to this organism.
Class: Metabolism > Xenobiotics biodegradation and metabolism

Reactions:
  Chloroacetaldehyde => Chloroacetic acid. Chloroacetaldehyde + NAD+ + H2O <=> Chloroacetic acid + NADH + H+ (R05286, EC 1.2.1.3). Catalysed by aldehyde dehydrogenase (NAD+): ESN35_07795.
  Chloroacetic acid => Glycolate. Chloroacetic acid + H2O <=> Glycolate + Hydrochloric acid (R05287, EC 3.8.1.2). Catalysed by 2-haloacid dehalogenase: ESN35_05230, ESN35_08745.
  trans-3-Chloro-2-propene-1-ol => trans-3-Chloroallyl aldehyde. trans-3-Chloro-2-propene-1-ol + NAD+ <=> trans-3-Chloroallyl aldehyde + NADH + H+ (R05233, EC 1.1.1.1). Catalysed by acetaldehyde dehydrogenase / alcohol dehydrogenase: adhE (ESN35_09020).
  trans-3-Chloroallyl aldehyde => trans-3-Chloroacrylic acid. trans-3-Chloroallyl aldehyde + H2O <=> trans-3-Chloroacrylic acid + 2 H+ (R05237, EC 1.2.1.3). Catalysed by aldehyde dehydrogenase (NAD+): ESN35_07795.
  cis-3-Chloro-2-propene-1-ol => cis-3-Chloroallyl aldehyde. cis-3-Chloro-2-propene-1-ol + NAD+ <=> cis-3-Chloroallyl aldehyde + NADH + H+ (R05234, EC 1.1.1.1). Catalysed by acetaldehyde dehydrogenase / alcohol dehydrogenase: adhE.
  cis-3-Chloroallyl aldehyde => cis-3-Chloroacrylic acid. cis-3-Chloroallyl aldehyde + H2O <=> cis-3-Chloroacrylic acid + 2 H+ (R05238, EC 1.2.1.3). Catalysed by aldehyde dehydrogenase (NAD+): ESN35_07795.
